Organism: Anthoceros agrestis
Source: MapMan bin assignment (PLAZA 5.0)

Genes assigned to this bin (1):
- AagrBONN_evm.TU.Sc2ySwM_362.596

MapMan bin: Cell wall organisation > lignin > monolignol biosynthesis > hydroxycinnamoyl-CoA:quinate/shikimate O-hydroxycinnamoyltransferase (HCT)
Identifier: 21.6.1.1
Parent bin: Cell wall organisation > lignin > monolignol biosynthesis
